L-cysteine biosynthesis in Sphingopyxis bauzanensis

Class: Amino-acid biosynthesis. Proteins placed by automatic annotation (unreviewed entries).

Sub-pathway: L-cysteine from L-serine
Step 2 of 2: cysteine synthase (EC 2.5.1.47). Genes: cysK (CDQ92_00505, A0A246JZQ7)
  O-acetyl-L-serine + hydrogen sulfide = L-cysteine + acetate [RHEA:14829]
